Reactions with no subsystem in Penicillium expansum (part 1 of 10)
Subsystem of Pexpansum (Penicillium-GEMs), a genome-scale metabolic model of Penicillium expansum. It holds 2413 reactions and 1760 genes.

- nonadecane-2,4,6,8,10,12,14,16,18-nononyl-[acp] → 2-[4-(2,4-dihydroxy-6-methylphenyl)-2,4-dioxobutyl]-4,6-dihydroxybenzoyl-[acp] + 2 H2O in the CCO-CYTOSOL. no name ENZRXN-24102, encoded by unknown gene.
- 2-[4-(2,4-dihydroxy-6-methylphenyl)-2,4-dioxobutyl]-4,6-dihydroxybenzoyl-[acp] → a holo-[acyl-carrier protein] + bikisocoumarin in the CCO-CYTOSOL. no name ENZRXN-24103, encoded by unknown gene.
- a holo-[acyl-carrier protein] + hexanoyl-CoA ⇌ CoA + a hexanoyl-[acyl-carrier-protein] in the CCO-CYTOSOL. [ACP]acetyltransferase, encoded by 372050 or 373311 or 419060.
- a hexanoyl-[acyl-carrier-protein] + malonyl-CoA + H+ → a 3-oxo-octanoyl-[acp] + CO2 + CoA in the CCO-CYTOSOL. no name ENZRXN-21692, encoded by 323905.
- a 3-oxo-octanoyl-[acp] + NADPH + H+ → a (3R)-3-hydroxyoctanoyl-[acp] + NADP+ in the CCO-CYTOSOL. 3-oxo-octanoyl-[acyl-carrier protein] reductase, encoded by 323905 or 373313 or 376008 or 405675.
- a (3R)-3-hydroxyoctanoyl-[acp] → a trans oct-2-enoyl-[acp] + H2O in the CCO-CYTOSOL. (3R)-3-hydroxyoctanoyl-[acyl-carrier protein] hydro-lyase (oct-2-enoyl-[acyl-carrier protein]-forming), encoded by 372050 or 373311 or 419060.
- a trans oct-2-enoyl-[acp] + NADPH ⇌ NADP+ + an octanoyl-[acp] in the CCO-CYTOSOL. enoyl-ACP reductase, encoded by 372050 or 373311 or 419060.
- an octanoyl-[acp] + H2O → a holo-[acyl-carrier protein] + octanoate in the CCO-CYTOSOL. acyl-ACP-hydrolase, encoded by 372050 or 373311 or 419060.
- a holo-[acyl-carrier protein] + malonyl-CoA ⇌ CoA + a malonyl-[acp] in the CCO-CYTOSOL. malonyl CoA-acyl carrier protein transacylase, encoded by 372050 or 373311 or 419060.
- a malonyl-[acp] + a propanoyl-[acp] → a holo-[acyl-carrier protein] + 3-oxopentanoyl-[acp] + CO2 in the CCO-CYTOSOL. 3-oxoacyl-[acyl-carrier-protein] synthase, encoded by 323905 or 373313 or 376008 or 405675.
- a holo-[acyl-carrier protein] + pentadecanoyl-CoA ⇌ pentadecanoyl-[acp] + CoA in the CCO-CYTOSOL. [ACP]acetyltransferase, encoded by 372050 or 373311 or 419060.
- pentadecanoyl-[acp] + H2O → a holo-[acyl-carrier protein] + pentadecanoate in the CCO-CYTOSOL. acyl-ACP-hydrolase, encoded by 372050 or 373311 or 419060.
- a holo-[acyl-carrier protein] + icosanoyl-CoA ⇌ an arachidoyl-[acp] + CoA in the CCO-CYTOSOL. [ACP]acetyltransferase, encoded by 372050 or 373311 or 419060.
- an arachidoyl-[acp] + H2O → a holo-[acyl-carrier protein] + arachidate in the CCO-CYTOSOL. acyl-ACP-hydrolase, encoded by 372050 or 373311 or 419060.
- a holo-[acyl-carrier protein] + stearoyl-CoA ⇌ CoA + a stearoyl-[acp] in the CCO-CYTOSOL. [ACP]acetyltransferase, encoded by 372050 or 373311 or 419060.
- a stearoyl-[acp] + H2O → a holo-[acyl-carrier protein] + stearate in the CCO-CYTOSOL. acyl-ACP-hydrolase, encoded by 372050 or 373311 or 419060.
- a holo-[acyl-carrier protein] + ATP + 2-aminoisobutyrate → AMP + a 2-aminoisobutanoyl-[acp] + diphosphate in the CCO-CYTOSOL. no name ENZRXN-23806, encoded by 379304.
- ATP + fumiquinazoline F-indoline-3'-ol + a 2-aminoisobutanoyl-[acp] + H2O → AMP + fumiquinazoline F-indoline-3'-ol-2'-2-aminoisobutanoyl-[acp] + diphosphate + 3 H+ in the CCO-CYTOSOL. no name ENZRXN-23805, encoded by 379304.
- a holo-[acyl-carrier protein] + (9Z,12E)-hexadecadienoyl-CoA ⇌ a (2E,7Z)-hexadeca-2,7-dienoyl-[acp] + CoA in the CCO-CYTOSOL. [ACP]acetyltransferase, encoded by 372050 or 373311 or 419060.
- a (2E,7Z)-hexadeca-2,7-dienoyl-[acp] + H2O → a holo-[acyl-carrier protein] + (7Z,10Z)-hexadecadienoate in the CCO-CYTOSOL. acyl-ACP-hydrolase, encoded by 372050 or 373311 or 419060.
- a holo-[acyl-carrier protein] + 10-cis-heptadecenoyl-CoA ⇌ heptadecenoyl-[acp] + CoA in the CCO-CYTOSOL. [ACP]acetyltransferase, encoded by 372050 or 373311 or 419060.
- heptadecenoyl-[acp] + H2O → a holo-[acyl-carrier protein] + 10-trans-heptadecenoate in the CCO-CYTOSOL. acyl-ACP-hydrolase, encoded by 372050 or 373311 or 419060.
- a holo-[acyl-carrier protein] + 9-cis, 11-trans-octadecadienoyl-CoA ⇌ octadecadienoyl-[acp] + CoA in the CCO-CYTOSOL. [ACP]acetyltransferase, encoded by 372050 or 373311 or 419060.
- octadecadienoyl-[acp] + NADH + oxygen → NAD+ + 2 H2O + a gamma linolenoyl [acp] in the CCO-CYTOSOL. stearoyl-CoA 15-desaturase, encoded by 420296.
- H2O + a gamma linolenoyl [acp] → a holo-[acyl-carrier protein] + alpha-linolenate in the CCO-CYTOSOL. acyl-ACP-hydrolase, encoded by 372050 or 373311 or 419060.
- 3 acetyl-CoA + a holo-[acyl-carrier protein] + 3 NADPH + 3 H+ → CO2 + 3 CoA + a triketide-[acp] + 3 NADP+ + H2O in the CCO-CYTOSOL. fusaric acid polyketide synthase, encoded by 330922 or 348058 or 373020.
- acetyl-CoA + a holo-[acyl-carrier protein] + malonyl-CoA + 5 NADPH + 7 H+ + S-adenosyl-L-methionine → S-adenosyl-L-homocysteine + CO2 + CoA + (5E,7E,9E,11E,13E)-3,7,11,13-tetramethylpentadeca-5,7,9,11,13-pentaene-2,4-dioyl-[acp] + 5 NADP+ + 5 H2O in the CCO-CYTOSOL. fusaridione synthetase, encoded by 371845.
- S-adenosyl-L-homocysteine + H2O → adenosine + L-homocysteine in the CCO-CYTOSOL. no name ENZRXN-12143, encoded by 377488.
- adenosine + H+ + H2O → ammonium + inosine in the CCO-CYTOSOL. no name ENZRXN-3161, encoded by 379283 or 381924.
- inosine + phosphate → hypoxanthine + alpha-D-ribose-1-phosphate in the CCO-CYTOSOL. no name INOPHOSPHOR-ENZRXN, encoded by 373051.
- hypoxanthine + 5-phospho-alpha-D-ribose 1-diphosphate → IMP + diphosphate in the CCO-CYTOSOL. no name ENZRXN-3182, encoded by 422782.
- IMP + H2O → inosine + phosphate in the CCO-CYTOSOL. no name ENZRXN0-6260, encoded by 156514.
- ATP + inosine → ADP + IMP + H+ in the CCO-CYTOSOL. no name INOSINEKIN-ENZRXN, encoded by 407469.
- IMP + NAD+ + H2O ⇌ NADH + H+ + XMP in the CCO-CYTOSOL. no name ENZRXN-3183, encoded by 364510 or 371728.
- ATP + L-glutamine + H2O + XMP → AMP + L-glutamate + GMP + diphosphate + 2 H+ in the CCO-CYTOSOL. no name GMP-SYN-GLUT-ENZRXN, encoded by 410738.
- L-glutamate + H+ → 4-aminobutanoate + CO2 in the CCO-CYTOSOL. no name ENZRXN-11867, encoded by 336456 or 418224.
- 2-oxoglutarate + 4-aminobutanoate → L-glutamate + succinate semialdehyde in the CCO-CYTOSOL. no name ENZRXN0-5343, encoded by 185108.
- 2-oxoglutarate + an aromatic amino acid ⇌ an aromatic oxo-acid + L-glutamate in the CCO-CYTOSOL. no name ENZRXN-20453, encoded by 370974 or 443644.
- 2-oxoglutarate + L-aspartate ⇌ L-glutamate + oxaloacetate in the CCO-CYTOSOL. no name ENZRXN-13124, encoded by 359475 or 374229.
- 3-phospho-hydroxypyruvate + L-glutamate → 2-oxoglutarate + 3-phospho-L-serine in the CCO-CYTOSOL. no name ENZRXN66-1443, encoded by 373024.
- 2-oxoglutarate + CoA + NAD+ → CO2 + NADH + succinyl-CoA in the CCO-CYTOSOL. 2-oxoglutarate dehydrogenase complex, encoded by 378057 and 368770 and (442801 or 393975).
- acetoacetate + succinyl-CoA → acetoacetyl-CoA + succinate in the CCO-CYTOSOL. no name ENZRXNI-1601, encoded by 375566 and (375566 or 372066).
- NAD+ + (S)-3-hydroxybutanoyl-CoA ⇌ acetoacetyl-CoA + NADH + H+ in the CCO-CYTOSOL. no name ENZRXN-14680, encoded by 378914.
- acetoacetyl-CoA + NADPH + H+ → (3R)-3-hydroxybutanoyl-CoA + NADP+ in the CCO-CYTOSOL. no name ENZRXN-14480, encoded by 378914.
- 2 acetyl-CoA ⇌ acetoacetyl-CoA + CoA in the CCO-CYTOSOL. no name ENZRXN-22164, encoded by 375316 or 376052.
- acetoacetyl-CoA + acetyl-CoA + H2O → (S)-3-hydroxy-3-methylglutaryl-CoA + CoA + H+ in the CCO-CYTOSOL. no name ENZRXN-23227, encoded by 371413 or 376646.
- (S)-3-hydroxy-3-methylglutaryl-CoA + 2 NADPH + 2 H+ → CoA + (R)-mevalonate + 2 NADP+ in the CCO-CYTOSOL. no name ENZRXN66-1024, encoded by 372222.
- ATP + (R)-mevalonate → ADP + (R)-mevalonate 5-phosphate + H+ in the CCO-CYTOSOL. no name ENZRXN-12487, encoded by 378935.
- ATP + (R)-mevalonate 5-phosphate → ADP + (R)-mevalonate diphosphate in the CCO-CYTOSOL. no name ENZRXN-12486, encoded by 375023.
- ATP + (R)-mevalonate diphosphate → ADP + CO2 + isopentenyl diphosphate + phosphate in the CCO-CYTOSOL. no name ENZRXN-951, encoded by 408388.
- 7 isopentenyl diphosphate + (2E,6E)-farnesyl diphosphate → all-trans-decaprenyl diphosphate + 7 diphosphate in the CCO-CYTOSOL. no name ENZRXN-14710, encoded by 338254.
- 4-hydroxybenzoate_CCO-CYTOSOL + all-trans-decaprenyl diphosphate → 3-decaprenyl-4-hydroxybenzoate + diphosphate in the CCO-CYTOSOL. no name ENZRXN-14858, encoded by 369417.
- isopentenyl diphosphate + (2E,6E)-farnesyl diphosphate → geranylgeranyl diphosphate + diphosphate in the CCO-CYTOSOL. no name ENZRXN-16604, encoded by 395605.
- geranylgeranyl diphosphate → phomopsene + diphosphate in the CCO-CYTOSOL. no name ENZRXN-24210, encoded by unknown gene.
- phomopsene → methyl phomopsenoate in the CCO-CYTOSOL. no name RXN-17086, encoded by unknown gene.
- geranylgeranyl diphosphate + a [protein]-L-cysteine ⇌ diphosphate + a [protein]-S-geranylgeranyl-L-cysteine in the CCO-CYTOSOL. no name ENZRXN-12494, encoded by (371987 or 219304) and 422931.
- isopentenyl diphosphate + geranylgeranyl diphosphate → geranylfarnesyl diphosphate + diphosphate in the CCO-CYTOSOL. no name ENZRXN-17874, encoded by 338254.
- geranylfarnesyl diphosphate → stellata-2,6,19-triene + diphosphate in the CCO-CYTOSOL. no name ENZRXN-24325, encoded by unknown gene.
- stellata-2,6,19-triene + NADPH + oxygen + H+ → stellatic alcohol + NADP+ + H2O in the CCO-CYTOSOL. no name ENZRXN-24326, encoded by unknown gene.
- stellatic alcohol + NADPH + oxygen + H+ → stellatic aldehyde + NADP+ + 2 H2O in the CCO-CYTOSOL. no name ENZRXN-24327, encoded by unknown gene.
- stellatic aldehyde + NADPH + oxygen → stellatate + NADP+ + H2O in the CCO-CYTOSOL. no name ENZRXN-24328, encoded by unknown gene.
- geranylfarnesyl diphosphate + H2O → ophiobolin F + diphosphate in the CCO-CYTOSOL. no name ENZRXN-24207, encoded by 395605.
- 3 isopentenyl diphosphate + (2E,6E)-farnesyl diphosphate ⇌ ALL-TRANS-HEXAPRENYL-DIPHOSPHATE_CCO-CYTOSOL + 3 diphosphate in the CCO-CYTOSOL. no name ENZRXN-22135, encoded by 338254.
- 4-hydroxybenzoate_CCO-CYTOSOL + ALL-TRANS-HEXAPRENYL-DIPHOSPHATE_CCO-CYTOSOL → 3-HEXAPRENYL-4-HYDROXYBENZOATE_CCO-CYTOSOL + diphosphate in the CCO-CYTOSOL. no name ENZRXN-14566, encoded by 416421.
- 3-HEXAPRENYL-4-HYDROXYBENZOATE_CCO-CYTOSOL + NADPH + oxygen + H+ → 3-HEXAPRENYL-45-DIHYDROXYBENZOATE_CCO-CYTOSOL + NADP+ + H2O in the CCO-CYTOSOL. no name ENZRXN-21484, encoded by 385530.
- 3-HEXAPRENYL-45-DIHYDROXYBENZOATE_CCO-CYTOSOL + S-adenosyl-L-methionine → 3-HEXAPRENYL-4-HYDROXY-5-METHOXYBENZOATE_CCO-CYTOSOL + S-adenosyl-L-homocysteine in the CCO-CYTOSOL. no name 2.1.1.114-RXN, encoded by unknown gene.
- 3-HEXAPRENYL-4-HYDROXY-5-METHOXYBENZOATE_CCO-CYTOSOL → 2-HEXAPRENYL-6-METHOXYPHENOL_CCO-CYTOSOL + CO2 in the CCO-CYTOSOL. no name RXN3O-73, encoded by unknown gene.
- 2-HEXAPRENYL-6-METHOXYPHENOL_CCO-CYTOSOL + oxygen → 2-HEXAPRENYL-6-METHOXY-14-BENZOQUINOL_CCO-CYTOSOL + H2O in the CCO-CYTOSOL. no name RXN3O-12, encoded by unknown gene.
- 2-HEXAPRENYL-6-METHOXY-14-BENZOQUINOL_CCO-CYTOSOL + S-adenosyl-L-methionine → 2-HEXAPRENYL-3-METHYL-6-METHOXY-14-BENZ_CCO-CYTOSOL + S-adenosyl-L-homocysteine + H+ in the CCO-CYTOSOL. no name ENZRXN-14643, encoded by 376243.
- 2-HEXAPRENYL-3-METHYL-6-METHOXY-14-BENZ_CCO-CYTOSOL + NADPH + oxygen → 2-HEXAPRENYL-3-METHYL-5-HYDROXY-6-METHOX_CCO-CYTOSOL + NADP+ + H2O in the CCO-CYTOSOL. no name ENZRXN-14642, encoded by 378318.
- 2-HEXAPRENYL-3-METHYL-5-HYDROXY-6-METHOX_CCO-CYTOSOL + S-adenosyl-L-methionine → S-adenosyl-L-homocysteine + UBIQUINOL-30_CCO-CYTOSOL in the CCO-CYTOSOL. no name RXN3O-102, encoded by unknown gene.
- a [protein]-L-arginine + S-adenosyl-L-methionine ⇌ S-adenosyl-L-homocysteine + H+ + [protein]-N5-methyl-L-arginine in the CCO-CYTOSOL. no name ENZRXN-24034, encoded by 379276.
- [protein]-Nomega-methyl-L-arginine + S-adenosyl-L-methionine ⇌ S-adenosyl-L-homocysteine + H+ + [protein]-Nomega,Nomega-dimethyl-L-arginine in the CCO-CYTOSOL. no name ENZRXN-24036, encoded by 371922.
- [protein]-Nomega-methyl-L-arginine + S-adenosyl-L-methionine ⇌ S-adenosyl-L-homocysteine + H+ + [protein]-Nomega,N'omega-dimethyl-L-arginine in the CCO-CYTOSOL. no name ENZRXN-24039, encoded by 331304.
- S-adenosyl-L-homocysteine + H2O ⇌ ammonium + S-Inosyl-L-homocysteine in the CCO-CYTOSOL. no name ENZRXN-18575, encoded by 371082.
- ALL-TRANS-HEXAPRENYL-DIPHOSPHATE_CCO-CYTOSOL + 4-amino-3-methoxybenzoate → 3-hexaprenyl-4-amino-5-methoxybenzoate + diphosphate in the CCO-CYTOSOL. no name ENZRXN-21517, encoded by 416421.
- protocatechuate + ALL-TRANS-HEXAPRENYL-DIPHOSPHATE_CCO-CYTOSOL → 3-HEXAPRENYL-45-DIHYDROXYBENZOATE_CCO-CYTOSOL + diphosphate in the CCO-CYTOSOL. 3,4-dihydroxybenzoate: hexaprenyl-diphosphate hexaprenyltransferase, encoded by 416421.
- ALL-TRANS-HEXAPRENYL-DIPHOSPHATE_CCO-CYTOSOL + vanillate → 3-HEXAPRENYL-4-HYDROXY-5-METHOXYBENZOATE_CCO-CYTOSOL + diphosphate in the CCO-CYTOSOL. no name ENZRXN-21516, encoded by 416421.
- ALL-TRANS-HEXAPRENYL-DIPHOSPHATE_CCO-CYTOSOL + 4-aminobenzoate → 3-hexaprenyl-4-aminobenzoate + diphosphate in the CCO-CYTOSOL. p-aminobenzoate:hexaprenyldiphosphate heaxaprenyltransferase, encoded by 416421.
- 3-hexaprenyl-4-aminobenzoate + NADPH + oxygen + H+ → 3-hexaprenyl-4-amino-5-hydroxybenzoate + NADP+ + H2O in the CCO-CYTOSOL. 3-h3exaprenyl-4-aminobenzoate hydroxylase, encoded by 385530.
- dimethylallyl diphosphate + isopentenyl diphosphate → geranyl diphosphate + diphosphate in the CCO-CYTOSOL. no name ENZRXN-12472, encoded by 342980.
- 4-hydroxybenzoate_CCO-CYTOSOL + geranyl diphosphate → 3-geranyl-4-hydroxybenzoate + diphosphate in the CCO-CYTOSOL. no name ENZRXN-14390, encoded by 369417.
- isopentenyl diphosphate + geranyl diphosphate → (2E,6E)-farnesyl diphosphate + diphosphate in the CCO-CYTOSOL. no name ENZRXN-24208, encoded by 377026.
- (2E,6E)-farnesyl diphosphate → aristolochene + diphosphate in the CCO-CYTOSOL. no name ENZRXN-19103, encoded by 331919.
- 2 (2E,6E)-farnesyl diphosphate + NADPH → NADP+ + 2 diphosphate + squalene in the CCO-CYTOSOL. squalene synthase, encoded by 375268.
- NADP+ + oxygen + squalene → (3S)-2,3-epoxy-2,3-dihydrosqualene + NADPH + H2O in the CCO-CYTOSOL. squalene,hydrogen-donor:oxygen oxidoreductase (2,3-epoxidizing), encoded by 372991.
- (3S)-2,3-epoxy-2,3-dihydrosqualene ⇌ lanosterol in the CCO-CYTOSOL. no name ENZRXN3O-1213, encoded by 373421.
- lanosterol + 3 NADPH + 3 oxygen + 2 H+ → 4,4-dimethyl-cholesta-8,12,24-trienol + formate + 3 NADP+ + 4 H2O in the CCO-CYTOSOL. no name ENZRXN-15572, encoded by 325371 or 378036.
- 4,4-dimethyl-cholesta-8,12,24-trienol + NADPH + H+ → 4,4-dimethylzymosterol + NADP+ in the CCO-CYTOSOL. 14-demethyllanosterol Delta14 reductase, encoded by 397733.
- 4,4-dimethylzymosterol + 3 NAD(P)H + 3 oxygen + 2 H+ → 4alpha-carboxy-4beta-methyl-5alpha-cholesta-8,24-dien-3beta-ol + 3 NAD(P)+ + 4 H2O in the CCO-CYTOSOL. 4,4-dimethylzymosterol 4-monooxygenase, encoded by 373335 or 378802.
- 4alpha-carboxy-4beta-methyl-5alpha-cholesta-8,24-dien-3beta-ol → 4alpha-methyl-zymosterol + CO2 in the CCO-CYTOSOL. C-4 sterol decarboxylase (ERG26), encoded by 366078.
- 4alpha-methyl-zymosterol + 3 NAD(P)H + 3 oxygen + 2 H+ → 4alpha-carboxy-5alpha-cholesta-8,24-dien-3beta-ol + 3 NAD(P)+ + 4 H2O in the CCO-CYTOSOL. 4-methylsterol monooxygenase, encoded by 373335 or 378802.
- 4alpha-carboxy-5alpha-cholesta-8,24-dien-3beta-ol → CO2 + zymosterol in the CCO-CYTOSOL. C-4 sterol decarboxylase (ERG26), encoded by 366078.
- S-adenosyl-L-methionine + zymosterol → S-adenosyl-L-homocysteine + fecosterol + H+ in the CCO-CYTOSOL. no name ENZRXN3O-190, encoded by 377336 or 412889.
- fecosterol → episterol in the CCO-CYTOSOL. no name ENZRXN3O-207, encoded by 379114.
- episterol + 2 a ferrocytochrome b5 + oxygen + 2 H+ → ergosta-5,7,24(28)-trien-3beta-ol + 2 a ferricytochrome b5 + 2 H2O in the CCO-CYTOSOL. no name ENZRXN-21128, encoded by 373047.
- ergosta-5,7,24(28)-trien-3beta-ol + NADPH + oxygen + H+ → ergosta-5,7,22,24(28)-tetraen-3-beta-ol + NADP+ + 2 H2O in the CCO-CYTOSOL. no name ENZRXN3O-233, encoded by 354666 or 375851.
- ergosta-5,7,22,24(28)-tetraen-3-beta-ol + NADPH + H+ → ergosterol + NADP+ in the CCO-CYTOSOL. no name ENZRXN-5501, encoded by 373116 or 443391.
- a 1,2-diacyl-sn-glycerol + ergosterol → 1-acyl-sn-glycerol + ergosteryl oleate in the CCO-CYTOSOL. sterol O-acyltransferase, encoded by 435823.
- ergosteryl oleate + H2O → ergosterol + oleate + H+ in the CCO-CYTOSOL. ergosterol esterase, encoded by 372724.
- ergosterol + oleoyl-CoA → CoA + ergosteryl oleate in the CCO-CYTOSOL. ergosterol O-acyltransferase, encoded by 371866 or 435823.
- ergosteryl oleate + H2O → ergosterol + a fatty acid in the CCO-CYTOSOL. sterol esterase, encoded by 372724.
- ATP + CoA + a fatty acid → an acyl-CoA + AMP + diphosphate in the CCO-CYTOSOL. long-chain-fatty-acid-CoA ligase, encoded by 378780.
- an acyl-CoA + cholesterol ⇌ CoA + a cholesterol ester in the CCO-CYTOSOL. no name ENZRXN3O-1496, encoded by 371866 or 435823.
- a holo-[acyl-carrier protein] + an acyl-CoA ⇌ an acyl-[acyl-carrier protein] + CoA in the CCO-CYTOSOL. [ACP]acetyltransferase, encoded by 372050 or 373311 or 419060.
- an acyl-[acyl-carrier protein] + a lyso-phospholipid → a 1,2-diacyl-sn-glycerol 3-phosphate + a holo-[acyl-carrier protein] in the CCO-CYTOSOL. 1-acylglycerol-3-phosphate O-acyltransferase, encoded by 325020 or 390381.
- a CDP-diacylglycerol + diphosphate ⇌ a 1,2-diacyl-sn-glycerol 3-phosphate + CTP in the CCO-CYTOSOL. CTP:phosphatidate cytidyltransferase, encoded by 371583 or 371584.
- a 1,2-diacyl-sn-glycerol 3-phosphate + H2O → a 1,2-diacyl-sn-glycerol + phosphate in the CCO-CYTOSOL. 1,2-diacyl-sn-glycerol 3-phosphate phosphohydrolase, encoded by 373823.
- CTP + a 1,2-diacyl-sn-glycerol → CDP + a 1,2-diacyl-sn-glycerol 3-phosphate + H+ in the CCO-CYTOSOL. no name ENZRXN3O-11436, encoded by 376859.
- CDP + a reduced thioredoxin → dCDP + an oxidized thioredoxin + H2O in the CCO-CYTOSOL. 2apos-deoxycytidine diphosphate:oxidized-thioredoxin 2apos-oxidoreductase, encoded by 400463.
- ATP + dCDP → ADP + dCTP in the CCO-CYTOSOL. no name ENZRXN66-2242, encoded by 182146.
- dCTP + H2O → dCMP + diphosphate + H+ in the CCO-CYTOSOL. no name ENZRXN0-6213, encoded by 373964 or 389994.
- ATP + dCMP → ADP + dCDP in the CCO-CYTOSOL. no name ENZRXN-21269, encoded by 436150.
- dCMP + H+ + H2O → ammonium + dUMP in the CCO-CYTOSOL. no name ENZRXN3O-1203, encoded by 375101.
- dUMP + H2O → 2'-deoxyuridine + phosphate in the CCO-CYTOSOL. no name ENZRXN0-7653, encoded by 225905 or 334108.
- dUMP + a 5,10-methylene-tetrahydrofolate → a 7,8-dihydrofolate + dTMP in the CCO-CYTOSOL. no name ENZRXN-9564, encoded by 445558.
- a 7,8-dihydrofolate + NADPH + H+ → NADP+ + a tetrahydrofolate in the CCO-CYTOSOL. no name ENZRXN-23144, encoded by 445558.
- a [glycine-cleavage complex H protein] N6-aminomethyldihydrolipoyl-L-lysine + a tetrahydrofolate ⇌ ammonium + a [glycine-cleavage complex H protein] N6-dihydrolipoyl-L-lysine + a 5,10-methylene-tetrahydrofolate in the CCO-CYTOSOL. no name ENZRXN-13782, encoded by 351679.
- a 5,10-methylene-tetrahydrofolate + NAD+ → a 5,10-methenyltetrahydrofolate + NADH in the CCO-CYTOSOL. no name _1.5.1.15-RXN, encoded by 377869.
- a 5,10-methenyltetrahydrofolate + N1-(5-phospho-beta-D-ribosyl)glycinamide + H2O → N2-formyl-N1-(5-phospho-beta-D-ribosyl)glycinamide + tetrahydropteroyl mono-L-glutamate in the CCO-CYTOSOL. 10-formyltetrahydrofolate:5apos-phosphoribosylglycinamide formyltransferase, encoded by 374363.
- N2-formyl-N1-(5-phospho-beta-D-ribosyl)glycinamide + ATP + L-glutamine + H2O → 2-(formamido)-N1-(5-phospho-beta-D-ribosyl)acetamidine + ADP + L-glutamate + H+ + phosphate in the CCO-CYTOSOL. no name ENZRXN66-2185, encoded by 372844.
- 2-(formamido)-N1-(5-phospho-beta-D-ribosyl)acetamidine + ATP → 5-amino-1-(5-phospho-beta-D-ribosyl)imidazole + ADP + H+ + phosphate in the CCO-CYTOSOL. no name AIRS-ENZRXN, encoded by 198356.
- 5-amino-1-(5-phospho-beta-D-ribosyl)imidazole + CO2 → 5-amino-1-(5-phospho-D-ribosyl)imidazole-4-carboxylate + 2 H+ in the CCO-CYTOSOL. no name ENZRXN66-155, encoded by 375617.
- ATP + L-aspartate + 5-amino-1-(5-phospho-D-ribosyl)imidazole-4-carboxylate → ADP + H+ + 5'-phosphoribosyl-4-(N-succinocarboxamide)-5-aminoimidazole + phosphate in the CCO-CYTOSOL. no name ENZRXN-787, encoded by 378167.
- 5'-phosphoribosyl-4-(N-succinocarboxamide)-5-aminoimidazole → 5-amino-1-(5-phospho-D-ribosyl)imidazole-4-carboxamide + fumarate in the CCO-CYTOSOL. no name ENZRXN-788, encoded by 373745.
- 5-formamido-1-(5-phospho-D-ribosyl)-imidazole-4-carboxamide + tetrahydropteroyl mono-L-glutamate ⇌ 5-amino-1-(5-phospho-D-ribosyl)imidazole-4-carboxamide + an N10-formyl-tetrahydrofolate in the CCO-CYTOSOL. 10-formyltetrahydrofolate:5apos-phosphoribosyl-5-amino-4-imidazolecarboxamide formyltransferase, encoded by 374206.
- 5-amino-1-(5-phospho-D-ribosyl)imidazole-4-carboxamide + an N10-formyl-tetrahydrofolate → 5-formamido-1-(5-phospho-D-ribosyl)-imidazole-4-carboxamide + a tetrahydrofolate in the CCO-CYTOSOL. 5-aminoimidazole-4-carboxamide ribonucleotide transformylase, encoded by 374206.
- 5-formamido-1-(5-phospho-D-ribosyl)-imidazole-4-carboxamide → IMP + H2O in the CCO-CYTOSOL. no name ENZRXN3O-1467, encoded by 374206.
- GTP + IMP + L-aspartate → adenylo-succinate + GDP + 2 H+ + phosphate in the CCO-CYTOSOL. no name ADENYLOSUCCINATE-SYNTHASE-ENZRXN, encoded by 357872.
- adenylo-succinate → AMP + fumarate in the CCO-CYTOSOL. no name ENZRXN66-2548, encoded by 373745.
- NAD+ + succinate ⇌ fumarate + NADH + H+ in the CCO-CYTOSOL. no name FUMARATE-REDUCTASE-NADH-RXN, encoded by 377846.
- ITP + H2O ⇌ IMP + diphosphate + H+ in the CCO-CYTOSOL. no name ENZRXN0-7315, encoded by 373964 or 389994.
- ATP + formate + a tetrahydrofolate → ADP + an N10-formyl-tetrahydrofolate + phosphate in the CCO-CYTOSOL. no name ENZRXN-8882, encoded by 378418.
- N1-(5-phospho-beta-D-ribosyl)glycinamide + an N10-formyl-tetrahydrofolate → N2-formyl-N1-(5-phospho-beta-D-ribosyl)glycinamide + tetrahydropteroyl mono-L-glutamate in the CCO-CYTOSOL. 10-formyltetrahydrofolate:5apos-phosphoribosylglycinamide formyltransferase, encoded by 374363.
- glycine + a 5,10-methylene-tetrahydrofolate + H2O ⇌ L-serine + tetrahydropteroyl mono-L-glutamate in the CCO-CYTOSOL. 5,10-methylenetetrahydrofolate:glycine hydroxymethyltransferase, encoded by 324879 or 380496.
- a CDP-diacylglycerol + L-serine ⇌ CMP + a 3-O-sn-phosphatidyl-L-serine in the CCO-CYTOSOL. CDP-diacylglycerol:L-serine 3-phosphatidyltransferase, encoded by 375558.
- a 3-O-sn-phosphatidyl-L-serine + H+ → CO2 + an L-1-phosphatidylethanolamine in the CCO-CYTOSOL. no name PHOSPHASERDECARB-ENZRXN, encoded by 372323 or 376799.
- an L-1-phosphatidylethanolamine + S-adenosyl-L-methionine → S-adenosyl-L-homocysteine + a phosphatidyl-N-methylethanolamine + H+ in the CCO-CYTOSOL. no name ENZRXN-19324, encoded by 370816.
- a phosphatidyl-N-methylethanolamine + S-adenosyl-L-methionine → S-adenosyl-L-homocysteine + a phosphatidyl-N-dimethylethanolamine in the CCO-CYTOSOL. S-adenosyl-L-methionine:phosphatidyl-N-methylethanolamine N-methyltransferase, encoded by 352320.
- a phosphatidyl-N-dimethylethanolamine + S-adenosyl-L-methionine → S-adenosyl-L-homocysteine + a phosphatidylcholine in the CCO-CYTOSOL. S-adenosyl-L-methionine:phosphatidyl-N-dimethylethanolamine N-methyltransferase, encoded by 352320.
- a phosphatidylcholine → 2 a fatty acid + sn-glycero-3-phosphocholine in the CCO-CYTOSOL. lysophospholipase/phospholipase B, encoded by 371533.
- sn-glycero-3-phosphocholine + H2O → choline + sn-glycerol 3-phosphate in the CCO-CYTOSOL. sn-glycero-3-phosphocholine glycerophosphohydrolase, encoded by 330730.
- choline + NADP+ ⇌ betaine aldehyde + NADPH + H+ in the CCO-CYTOSOL. choline monooxygenase (NADP), encoded by 409166 or 411357.
- betaine aldehyde + NAD+ + H2O → glycine betaine + NADH + 2 H+ in the CCO-CYTOSOL. no name ENZRXN-22776, encoded by 376044.
- betaine aldehyde + oxygen + H2O → glycine betaine + hydrogen peroxide + H+ in the CCO-CYTOSOL. Betaine aldehyde oxidase, encoded by 376043.
- ATP + choline → ADP + phosphocholine + H+ in the CCO-CYTOSOL. no name ENZRXN-25136, encoded by 414209.
- CTP + phosphocholine + H+ → CDP-choline + diphosphate in the CCO-CYTOSOL. no name ENZRXN-8602, encoded by 388248.
- choline + oxygen + 2 H+ + 2 a reduced ferredoxin [iron-sulfur] cluster → betaine aldehyde hydrate + 2 an oxidized ferredoxin [iron-sulfur] cluster + H2O in the CCO-CYTOSOL. no name ENZRXN-3385, encoded by 411357 or 411788.
- choline + oxygen → betaine aldehyde + hydrogen peroxide in the CCO-CYTOSOL. choline oxidase, encoded by 376043.
- sn-glycerol 3-phosphate + a long-chain acyl-CoA → a 1-acyl-sn-glycerol 3-phosphate + CoA in the CCO-CYTOSOL. no name ENZRXN3O-4096, no gene assigned.
- an acyl-[acyl-carrier protein] + a 1-acyl-sn-glycerol 3-phosphate → a holo-[acyl-carrier protein] + a 1,2-diacyl-sn-glycerol 3-phosphate in the CCO-CYTOSOL. no name ENZRXN0-6620, encoded by 325020.
- a holo-[acyl-carrier protein] + butanoyl-CoA ⇌ a butyryl-[acp] + CoA in the CCO-CYTOSOL. [ACP]acetyltransferase, encoded by 372050 or 373311 or 419060.
- a butyryl-[acp] + malonyl-CoA + H+ → a 3-oxo-hexanoyl-[acp] + CO2 + CoA in the CCO-CYTOSOL. no name ENZRXN-15297, encoded by 323905.
- NADP+ + a (3R)-3-hydroxyhexanoyl-[acp] ⇌ a 3-oxo-hexanoyl-[acp] + NADPH in the CCO-CYTOSOL. 3-oxoacyl-[acyl-carrier-protein] reductase, encoded by 323905 or 373313 or 376008 or 405675.
- a crotonyl-[acp] + NADPH ⇌ a butyryl-[acp] + NADP+ in the CCO-CYTOSOL. enoyl-ACP reductase, encoded by 372050 or 373311 or 419060.
- a butyryl-[acp] + H2O → a holo-[acyl-carrier protein] + butanoate in the CCO-CYTOSOL. acyl-ACP-hydrolase, encoded by 372050 or 373311 or 419060.
- a holo-[acyl-carrier protein] + octanoyl-CoA ⇌ CoA + an octanoyl-[acp] in the CCO-CYTOSOL. [ACP]acetyltransferase, encoded by 372050 or 373311 or 419060.
- malonyl-CoA + an octanoyl-[acp] + H+ → a 3-oxo-decanoyl-[acp] + CO2 + CoA in the CCO-CYTOSOL. no name ENZRXN-15299, encoded by 323905.
- a 3-oxo-decanoyl-[acp] + NADPH ⇌ a (3R)-3-hydroxydecanoyl-[acp] + NADP+ in the CCO-CYTOSOL. 3-oxoacyl-[acyl-carrier-protein] reductase, encoded by 323905 or 373313 or 376008 or 405675.
- a (3R)-3-hydroxydecanoyl-[acp] ⇌ a (2E)-dec-2-enoyl-[acp] + H2O in the CCO-CYTOSOL. 3-hydroxypalmitoyl-[acyl-carrier-protein] dehydratase, encoded by 372050 or 373311 or 419060.
- a decanoyl-[acp] + NADP+ ⇌ NADPH + a (2E)-dec-2-enoyl-[acp] in the CCO-CYTOSOL. enoyl-ACP reductase, encoded by 372050 or 373311 or 419060.
- a [lipoyl-carrier protein]-L-lysine + an octanoyl-[acp] → a holo-[acyl-carrier protein] + a [lipoyl-carrier protein] N6-octanoyl-L-lysine + H+ in the CCO-CYTOSOL. no name ENZRXN3O-10771, encoded by 378465.
- a holo-[acyl-carrier protein] + an octadecenoyl-CoA (n-C18:1CoA) ⇌ octadecenoyl-[acp] + CoA in the CCO-CYTOSOL. [ACP]acetyltransferase, encoded by 372050 or 373311 or 419060.
- octadecenoyl-[acp] + NADH + oxygen → octadecadienoyl-[acp] + NAD+ + 2 H2O in the CCO-CYTOSOL. oleate delta-12 desaturase, encoded by 346692.
- octadecadienoyl-[acp] + H2O → a holo-[acyl-carrier protein] + (9Z,12E)-octadecadienoate in the CCO-CYTOSOL. acyl-ACP-hydrolase, encoded by 372050 or 373311 or 419060.
- a holo-[acyl-carrier protein] + nonanoyl-CoA ⇌ nonanoyl-[acp] + CoA in the CCO-CYTOSOL. [ACP]acetyltransferase, encoded by 372050 or 373311 or 419060.
- nonanoyl-[acp] + NADP+ ⇌ trans-non-2-enoyl-[acp] + NADPH in the CCO-CYTOSOL. enoyl-ACP reductase, encoded by 372050 or 373311 or 419060.
- 3-hydroxynonanoyl-[acp] ⇌ trans-non-2-enoyl-[acp] + H2O in the CCO-CYTOSOL. 3-hydroxypalmitoyl-[acyl-carrier-protein] dehydratase, encoded by 372050 or 373311 or 419060.
- nonanoyl-[acp] + a malonyl-[acp] → a holo-[acyl-carrier protein] + 3-oxoundecanoyl-[acp] + CO2 in the CCO-CYTOSOL. 3-oxoacyl-[acyl-carrier-protein] synthase, encoded by 323905 or 373313 or 376008 or 405675.
- a holo-[acyl-carrier protein] + palmitoyl-CoA ⇌ CoA + a palmitoyl-[acp] in the CCO-CYTOSOL. [ACP]acetyltransferase, encoded by 372050 or 373311 or 419060.
- a malonyl-[acp] + a palmitoyl-[acp] → a 3-oxo-stearoyl-[acp] + a holo-[acyl-carrier protein] + CO2 in the CCO-CYTOSOL. 3-oxoacyl-[acyl-carrier-protein] synthase, encoded by 323905 or 373313 or 376008 or 405675.
- a 3-oxo-stearoyl-[acp] + NADPH + H+ → NADP+ + a (3R)-3-hydroxystearoyl-[acp] in the CCO-CYTOSOL. 3-oxo-stearoyl-[acyl-carrier protein] reductase, encoded by 323905 or 373313 or 376008 or 405675.
- a (3R)-3-hydroxystearoyl-[acp] ⇌ a trans-octadec-2-enoyl-[acp] + H2O in the CCO-CYTOSOL. 3-hydroxypalmitoyl-[acyl-carrier-protein] dehydratase, encoded by 372050 or 373311 or 419060.
- NADP+ + a stearoyl-[acp] ⇌ NADPH + a trans-octadec-2-enoyl-[acp] in the CCO-CYTOSOL. enoyl-ACP reductase, encoded by 372050 or 373311 or 419060.
- a holo-[acyl-carrier protein] + myristoyl-CoA ⇌ CoA + a myristoyl-[acp] in the CCO-CYTOSOL. [ACP]acetyltransferase, encoded by 372050 or 373311 or 419060.
- sn-glycerol 3-phosphate + a myristoyl-[acp] → a holo-[acyl-carrier protein] + 1-myristoylglycerol 3-phosphate in the CCO-CYTOSOL. no name ENZRXN0-7989, encoded by 374656.
- a holo-[acyl-carrier protein] + lauroyl-CoA ⇌ CoA + a dodecanoyl-[acp] in the CCO-CYTOSOL. [ACP]acetyltransferase, encoded by 372050 or 373311 or 419060.
- a dodecanoyl-[acp] + a malonyl-[acp] → a 3-oxo-myristoyl-[acp] + a holo-[acyl-carrier protein] + CO2 in the CCO-CYTOSOL. 3-oxoacyl-[acyl-carrier-protein] synthase, encoded by 323905 or 373313 or 376008 or 405675.
- a 3-oxo-myristoyl-[acp] + NADPH ⇌ NADP+ + a (3R)-3-hydroxymyristoyl-[acp] in the CCO-CYTOSOL. 3-oxoacyl-[acyl-carrier-protein] reductase, encoded by 323905 or 373313 or 376008 or 405675.
- a (3R)-3-hydroxymyristoyl-[acp] ⇌ a trans tetradec-2-enoyl-[acp] + H2O in the CCO-CYTOSOL. 3-hydroxypalmitoyl-[acyl-carrier-protein] dehydratase, encoded by 372050 or 373311 or 419060.
- a myristoyl-[acp] + NADP+ ⇌ NADPH + a trans tetradec-2-enoyl-[acp] in the CCO-CYTOSOL. enoyl-ACP reductase, encoded by 372050 or 373311 or 419060.
- a holo-[acyl-carrier protein] + gamma-linolenoyl-CoA ⇌ CoA + a gamma linolenoyl [acp] in the CCO-CYTOSOL. [ACP]acetyltransferase, encoded by 372050 or 373311 or 419060.
- a holo-[acyl-carrier protein] + a hexadecenoyl-CoA (n-C16:1CoA) ⇌ hexadecenoyl-[acp] + CoA in the CCO-CYTOSOL. [ACP]acetyltransferase, encoded by 372050 or 373311 or 419060.
- hexadecenoyl-[acp] + NADH + oxygen → a (2E,7Z)-hexadeca-2,7-dienoyl-[acp] + NAD+ + 2 H2O in the CCO-CYTOSOL. oleate delta-12 desaturase, encoded by 346692.
- hexadecenoyl-[acp] + H2O → a holo-[acyl-carrier protein] + a hexadecenoates in the CCO-CYTOSOL. acyl-ACP-hydrolase, encoded by 372050 or 373311 or 419060.
- acetyl-CoA + a holo-[acyl-carrier protein] → an acetyl-[acp] + CoA in the CCO-CYTOSOL. no name ENZRXN3O-3, encoded by 372050 or 373311 or 419060.
- an acetyl-[acp] + a malonyl-[acp] + H+ → a holo-[acyl-carrier protein] + an acetoacetyl-[acp] + CO2 in the CCO-CYTOSOL. no name ENZRXN3O-930, encoded by 323905 or 373313 or 376008 or 405675 or 375975.
- acetyl-CoA + a holo-[acyl-carrier protein] + 6 malonyl-CoA + 6 H+ → 6 CO2 + 7 CoA + pentadecane-2,4,6,8,10,12,14-heptonyl-[acp] in the CCO-CYTOSOL. no name ENZRXN-24032, encoded by 323700 or 356138 or 410733 or 419052 or 437627.
- pentadecane-2,4,6,8,10,12,14-heptonyl-[acp] + NAD(P)H + H+ → a holo-[acyl-carrier protein] + 6-O-demethylfusarubinaldehyde + NAD(P)+ + 2 H2O in the CCO-CYTOSOL. no name ENZRXN-24052, encoded by 323700 or 356138 or 410733 or 419052 or 437627.
- a holo-[acyl-carrier protein] + heptanoyl-CoA ⇌ heptanoyl-[acp] + CoA in the CCO-CYTOSOL. [ACP]acetyltransferase, encoded by 372050 or 373311 or 419060.
- heptanoyl-[acp] + a malonyl-[acp] → a holo-[acyl-carrier protein] + 3-oxononanoyl-[acp] + CO2 in the CCO-CYTOSOL. 3-oxoacyl-[acyl-carrier-protein] synthase, encoded by 323905 or 373313 or 376008 or 405675.
- a holo-[acyl-carrier protein] + propanoyl-CoA → CoA + a propanoyl-[acp] in the CCO-CYTOSOL. acetyl coenzyme A-acyl-carrier-protein transacylase, encoded by 372050 or 373311 or 419060.
- a holo-[acyl-carrier protein] + ATP + L-pipecolate → AMP + a D-pipecolyl-[acp] + diphosphate in the CCO-CYTOSOL. no name ENZRXN-23871, encoded by 195180.
- a holo-[acyl-carrier protein] + 6-trans-tridecenoyl-CoA ⇌ tridecanoyl-[acp] + CoA in the CCO-CYTOSOL. [ACP]acetyltransferase, encoded by 372050 or 373311 or 419060.
- tridecanoyl-[acp] + H2O → a holo-[acyl-carrier protein] + tridecanoate in the CCO-CYTOSOL. acyl-ACP-hydrolase, encoded by 372050 or 373311 or 419060.
- a holo-[acyl-carrier protein] + 8 malonyl-CoA + 8 NADPH + 14 H+ + 2 S-adenosyl-L-methionine → 2 S-adenosyl-L-homocysteine + 8 CO2 + 8 CoA + 1-[(1S,2R,4aS,6R,8aR)-1,6-dimethyl-2-[(1E)-prop-1-en-1-yl)]-1,2,4a,5,6,7,8,8a-octahydronaphthalen-1-yl]butane-1,3-dioyl-[acp] + 8 NADP+ + 6 H2O in the CCO-CYTOSOL. no name ENZRXN-23879, encoded by 376465.
- ATP + 1-[(1S,2R,4aS,6R,8aR)-1,6-dimethyl-2-[(1E)-prop-1-en-1-yl)]-1,2,4a,5,6,7,8,8a-octahydronaphthalen-1-yl]butane-1,3-dioyl-[acp] + L-serine → a holo-[acyl-carrier protein] + AMP + trichosetin + diphosphate + H+ in the CCO-CYTOSOL. equisitin synthetase, encoded by 362066.
- a holo-[acyl-carrier protein] + pentanoyl-CoA ⇌ pentanoyl-[acp] + CoA in the CCO-CYTOSOL. [ACP]acetyltransferase, encoded by 372050 or 373311 or 419060.
- pentanoyl-[acp] + H2O → a holo-[acyl-carrier protein] + pentanoate in the CCO-CYTOSOL. acyl-ACP-hydrolase, encoded by 372050 or 373311 or 419060.
- acetyl-CoA + a holo-[acyl-carrier protein] + 5 malonyl-CoA + 5 NADPH + 8 H+ + 2 S-adenosyl-L-methionine → 2 S-adenosyl-L-homocysteine + 5 CO2 + 6 CoA + 8,10-dimethyl-3-oxo-4,6,8-dodecatrienoyl-[acp] + 5 NADP+ + 4 H2O in the CCO-CYTOSOL. no name ENZRXN-23166, encoded by 170146 or 362065 or 369270 or 372588 or 386685 or 404052.
- a holo-[acyl-carrier protein] + ATP + (R)-2-hydroxy-4-methylpentanoate → AMP + R-2-hydroxy-3-methylpentanoyl-[acp] + diphosphate in the CCO-CYTOSOL. aureobasidin A synthetase, encoded by 420927.
- ATP + R-2-hydroxy-3-methylpentanoyl-[acp] + S-adenosyl-L-methionine + L-valine → S-adenosyl-L-homocysteine + AMP + R-2-hydroxy-3-methylpentanoyl-methylvalyl-[acp] + diphosphate + 2 H+ in the CCO-CYTOSOL. aureobasidin A synthetase, encoded by 420927.
- ATP + R-2-hydroxy-3-methylpentanoyl-methylvalyl-[acp] + L-phenylalanine → AMP + R-2-hydroxy-3-methylpentanoate-methylvaline-phenylalanyl-[acp] + diphosphate + H+ in the CCO-CYTOSOL. aureobasidin A synthetase, encoded by 420927.
- ATP + R-2-hydroxy-3-methylpentanoate-methylvaline-phenylalanyl-[acp] + L-phenylalanine + S-adenosyl-L-methionine → S-adenosyl-L-homocysteine + AMP + R-2-hydroxy-3-methylpentanoate-methylvaline-phenylalanine-methylphenylalanyl-[acp] + diphosphate + 2 H+ in the CCO-CYTOSOL. aureobasidin A synthetase, encoded by 420927.
- ATP + R-2-hydroxy-3-methylpentanoate-methylvaline-phenylalanine-methylphenylalanyl-[acp] + L-proline → AMP + R-2-hydroxy-3-methylpentanoate-methylvaline-phenylalanine-methylphenylalanine-prolyl-[acp] + diphosphate + H+ in the CCO-CYTOSOL. aureobasidin A synthetase, encoded by 420927.
- ATP + L-allo-isoleucine + R-2-hydroxy-3-methylpentanoate-methylvaline-phenylalanine-methylphenylalanine-prolyl-[acp] → AMP + R-2-hydroxy-3-methylpentanoate-methylvaline-phenylalanine-methylphenylalanine-proline-allo-isoleucyl-[acp] + diphosphate + H+ in the CCO-CYTOSOL. aureobasidin A synthetase, encoded by 420927.
- ATP + R-2-hydroxy-3-methylpentanoate-methylvaline-phenylalanine-methylphenylalanine-proline-allo-isoleucyl-[acp] + S-adenosyl-L-methionine + L-valine → S-adenosyl-L-homocysteine + AMP + R-Hmp-MeVal-Phe-MePhe-Pro-alle-MeVal-[acp] + diphosphate + 2 H+ in the CCO-CYTOSOL. aureobasidin A synthetase, encoded by 420927.
- ATP + R-Hmp-MeVal-Phe-MePhe-Pro-alle-MeVal-[acp] + L-leucine → AMP + R-Hmp-MeVal-Phe-MePhe-Pro-alle-MeVal-Leu-[acp] + diphosphate + H+ in the CCO-CYTOSOL. aureobasidin A synthetase, encoded by 420927.
- ATP + R-Hmp-MeVal-Phe-MePhe-Pro-alle-MeVal-Leu-[acp] + NADPH + oxygen + S-adenosyl-L-methionine + L-valine → S-adenosyl-L-homocysteine + AMP + R-Hmp-MeVal-Phe-MePhe-Pro-alle-MeVal-Leu-MeVal-[acp] + NADP+ + diphosphate + H+ + H2O in the CCO-CYTOSOL. no name ENZRXN-23845, encoded by 420927.
- R-Hmp-MeVal-Phe-MePhe-Pro-alle-MeVal-Leu-MeVal-[acp] → a holo-[acyl-carrier protein] + aureobasidin A in the CCO-CYTOSOL. no name ENZRXN-23846, encoded by 420927.
- a holo-[acyl-carrier protein] + decanoyl-CoA ⇌ CoA + a decanoyl-[acp] in the CCO-CYTOSOL. [ACP]acetyltransferase, encoded by 372050 or 373311 or 419060.
- a decanoyl-[acp] + a malonyl-[acp] → a 3-oxo-dodecanoyl-[acp] + a holo-[acyl-carrier protein] + CO2 in the CCO-CYTOSOL. 3-oxoacyl-[acyl-carrier-protein] synthase, encoded by 323905 or 373313 or 376008 or 405675.
- a 3-oxo-dodecanoyl-[acp] + NADPH ⇌ NADP+ + a (3R)-3-hydroxydodecanoyl-[acp] in the CCO-CYTOSOL. 3-oxoacyl-[acyl-carrier-protein] reductase, encoded by 323905 or 373313 or 376008 or 405675.
- a (3R)-3-hydroxydodecanoyl-[acp] ⇌ a (2E)-dodec-2-enoyl-[acp] + H2O in the CCO-CYTOSOL. 3-hydroxypalmitoyl-[acyl-carrier-protein] dehydratase, encoded by 372050 or 373311 or 419060.
- a dodecanoyl-[acp] + NADP+ ⇌ a (2E)-dodec-2-enoyl-[acp] + NADPH in the CCO-CYTOSOL. enoyl-ACP reductase, encoded by 372050 or 373311 or 419060.
- a holo-[acyl-carrier protein] + 3-trans-undecenoyl-CoA ⇌ undecanoyl-[acp] + CoA in the CCO-CYTOSOL. [ACP]acetyltransferase, encoded by 372050 or 373311 or 419060.